Organism: Ceratophyllum demersum
Source: MapMan bin assignment (PLAZA 5.0)

Component PnsB1/NDF1 (1):
CDE04G0143

Component PnsB2/NDF2 (3):
CDE01G0333, CDE02G4790, CDE05G3425

Component PnsB3/NDF4 (2):
CDE05G0791, CDE05G0809

Component PnsB4/NDF6 (2):
CDE02G3919, CDE09G1053

Component PnsB5/NDH18 (1):
CDE06G0695

MapMan bin: Photosynthesis > photophosphorylation > chlororespiration > NADH dehydrogenase-like (NDH) complex > subcomplex B
Identifier: 1.1.8.1.3
Parent bin: Photosynthesis > photophosphorylation > chlororespiration > NADH dehydrogenase-like (NDH) complex
Child terms with annotated genes: Photosynthesis > photophosphorylation > chlororespiration > NADH dehydrogenase-like (NDH) complex > subcomplex B > component PnsB1/NDF1 (1); Photosynthesis > photophosphorylation > chlororespiration > NADH dehydrogenase-like (NDH) complex > subcomplex B > component PnsB2/NDF2 (3); Photosynthesis > photophosphorylation > chlororespiration > NADH dehydrogenase-like (NDH) complex > subcomplex B > component PnsB3/NDF4 (2); Photosynthesis > photophosphorylation > chlororespiration > NADH dehydrogenase-like (NDH) complex > subcomplex B > component PnsB4/NDF6 (2); Photosynthesis > photophosphorylation > chlororespiration > NADH dehydrogenase-like (NDH) complex > subcomplex B > component PnsB5/NDH18 (1)
